Pyrimidine metabolism - Christiangramia sp. OXR-203
KEGG pathway chrn00240
Organism: Christiangramia sp. OXR-203 (Prokaryotes > Bacteria > Bacteroidota > Christiangramia)
The steps and any description are KEGG's general ones. This genome's genes are matched to them by orthology.
Only part of this genome's gene assignments is listed here.
Class: Metabolism > Nucleotide metabolism

Reactions:
L-Glutamine => Carbamoyl phosphate. 2 ATP + L-Glutamine + HCO3- + H2O <=> 2 ADP + Orthophosphate + L-Glutamate + Carbamoyl phosphate (R00575, EC 6.3.5.5). Catalysed by carbamoyl-phosphate synthase large subunit: carB (T8I65_09965).
Orotate + 5-Phospho-alpha-D-ribose 1-diphosphate <=> Orotidine 5'-phosphate. Orotidine 5'-phosphate + Diphosphate <=> Orotate + 5-Phospho-alpha-D-ribose 1-diphosphate (R01870, EC 2.4.2.10). Catalysed by orotate phosphoribosyltransferase: pyrE (T8I65_03425).
UMP <=> UDP. ATP + UMP <=> ADP + UDP (R00158, EC 2.7.4.22). Catalysed by uridylate kinase: pyrH (T8I65_14135).
Uridine => UMP. ATP + Uridine <=> ADP + UMP (R00964, EC 2.7.1.48). Catalysed by uridine kinase: udk (T8I65_11110).
Uridine => UMP. UTP + Uridine <=> UDP + UMP (R00967). Catalysed by uridine kinase: udk.
Uridine => UMP. GTP + Uridine <=> GDP + UMP (R00968, EC 2.7.1.48). Catalysed by uridine kinase: udk.
Uridine => UMP. ITP + Uridine <=> IDP + UMP (R00970). Catalysed by uridine kinase: udk.
Uridine => UMP. dGTP + Uridine <=> dGDP + UMP (R01880). Catalysed by uridine kinase: udk.
Uridine => UMP. dTTP + Uridine <=> dTDP + UMP (R02097). Catalysed by uridine kinase: udk.
Uridine => UMP. dCTP + Uridine <=> dCDP + UMP (R02327). Catalysed by uridine kinase: udk.
Uridine => UMP. dUTP + Uridine <=> dUDP + UMP (R02332). Catalysed by uridine kinase: udk.
Cytidine => CMP. ATP + Cytidine <=> ADP + CMP (R00513, EC 2.7.1.48). Catalysed by uridine kinase: udk.
Cytidine => CMP. UTP + Cytidine <=> UDP + CMP (R00516). Catalysed by uridine kinase: udk.
Cytidine => CMP. GTP + Cytidine <=> GDP + CMP (R00517, EC 2.7.1.48). Catalysed by uridine kinase: udk.
Cytidine => CMP. dATP + Cytidine <=> dADP + CMP (R01548). Catalysed by uridine kinase: udk.
Cytidine => CMP. dGTP + Cytidine <=> dGDP + CMP (R02091). Catalysed by uridine kinase: udk.
Cytidine => CMP. dCTP + Cytidine <=> dCDP + CMP (R02371). Catalysed by uridine kinase: udk.
Cytidine => CMP. dUTP + Cytidine <=> dUDP + CMP (R02372). Catalysed by uridine kinase: udk.
